Protein homeostasis > ubiquitin-proteasome system > membrane-associated protein degradation > ER-associated protein degradation (ERAD) > HRD1 E3 ubiquitin ligase complex > associated plant-specific component EBS7
Triticum dicoccoides, MapMan bin assignment (PLAZA 5.0)

Identifier: 19.2.4.2.1.5
Parent bin: Protein homeostasis > ubiquitin-proteasome system > membrane-associated protein degradation > ER-associated protein degradation (ERAD) > HRD1 E3 ubiquitin ligase complex

Genes assigned to this bin (2):
- LOC119307504 (uncharacterized LOC119307504)
- TRIDC5AG008000
